Pathway: alpha-Linolenic acid metabolism - Paenalkalicoccus suaedae
KEGG pathway psua00592
Organism: Paenalkalicoccus suaedae (Prokaryotes > Bacteria > Bacilli > Paenalkalicoccus)
Genes are placed on KEGG's reference pathway by orthology. The organism may not use every step.
Class: Metabolism > Lipid metabolism

Reactions:
* 3-Oxo-OPC8-CoA => OPC6-CoA. OPC6-CoA + Acetyl-CoA <=> CoA + 3-Oxo-OPC8-CoA (R07891, EC 2.3.1.16). Catalysed by acetyl-CoA acyltransferase: FLK61_36885.
* 3-Oxo-OPC6-CoA => OPC4-CoA. OPC4-CoA + Acetyl-CoA <=> CoA + 3-Oxo-OPC6-CoA (R07895, EC 2.3.1.16). Catalysed by acetyl-CoA acyltransferase: FLK61_36885.
* 3-Oxo-OPC4-CoA => (+)-7-Isojasmonic acid CoA. (+)-7-Isojasmonic acid CoA + Acetyl-CoA <=> CoA + 3-Oxo-OPC4-CoA (R07899, EC 2.3.1.16). Catalysed by acetyl-CoA acyltransferase: FLK61_36885.
